Pyridoxine 5'-phosphate biosynthesis in Egretta garzetta

Class: Cofactor biosynthesis. Proteins placed by automatic annotation (unreviewed entries).

Sub-pathway: pyridoxine 5'-phosphate from D-erythrose 4-phosphate
Step 3 of 5: phosphoserine transaminase (EC 2.6.1.52). Genes: Z169_08132 (A0A091J3X8)
  O-phospho-L-serine + 2-oxoglutarate = 3-phosphooxypyruvate + L-glutamate [RHEA:14329]
